AMP biosynthesis via salvage pathway in Flavobacterium urocaniciphilum

Class: Purine metabolism. Proteins placed by automatic annotation (unreviewed entries).

Sub-pathway: AMP from ADP
Step 1 of 1: adenylate kinase (EC 2.7.4.3). Genes: adk (SAMN05444005_10490, A0A1H9C7V7)
  AMP + ATP = 2 ADP [RHEA:12973]
